Organism: Acetohalobium arabaticum DSM 5501. Proteins placed by automatic annotation (unreviewed entries).

Sub-pathway: L-serine from 3-phospho-D-glycerate
Step 1 of 3: phosphoglycerate dehydrogenase (EC 1.1.1.95); 2-oxoglutarate reductase (EC 1.1.1.399). Genes: Acear_0027 (D9QSC3)
  (2R)-3-phosphoglycerate + NAD(+) = 3-phosphooxypyruvate + NADH + H(+) [RHEA:12641]
  (R)-2-hydroxyglutarate + NAD(+) = 2-oxoglutarate + NADH + H(+) [RHEA:49612]

Pathway: L-serine biosynthesis (amino-acid biosynthesis) in Acetohalobium arabaticum DSM 5501.
